Menaquinone biosynthesis in Candidatus Syntrophocurvum alkaliphilum

Class: Quinol/quinone metabolism. Proteins placed by automatic annotation (unreviewed entries).

Member: aminodeoxyfutalosine synthase (EC 2.5.1.120). Genes: mqnE (SYNTR_0718, A0A6I6DIF3)
  3-[(1-carboxyvinyl)-oxy]benzoate + S-adenosyl-L-methionine + H2O = 6-amino-6-deoxyfutalosine + hydrogencarbonate + L-methionine + H(+) [RHEA:33075]
Member: cyclic dehypoxanthinyl futalosine synthase (EC 1.21.98.1). Genes: mqnC (SYNTR_0720, A0A6I6DG10)
  dehypoxanthine futalosine + S-adenosyl-L-methionine = cyclic dehypoxanthinylfutalosinate + 5'-deoxyadenosine + L-methionine + H(+) [RHEA:33083]
Member: chorismate dehydratase (EC 4.2.1.151). Genes: mqnA (SYNTR_0719, A0A6I6DE47)
  chorismate = 3-[(1-carboxyvinyl)-oxy]benzoate + H2O [RHEA:40051]
